A KEGG organism pathway
Organism: Paraburkholderia sp. SOS3 (Prokaryotes > Bacteria > Betaproteobacteria > Paraburkholderia)
Genes are placed on KEGG's reference pathway by orthology. The organism may not use every step.
Only part of this genome's gene assignments is listed here.

Reaction sequence 1
1) 3-Phospho-D-glycerate => 3-Phosphonooxypyruvate. 3-Phospho-D-glycerate + NAD+ <=> 3-Phosphonooxypyruvate + NADH + H+ (R01513, EC 1.1.1.95). Catalysed by D-3-phosphoglycerate dehydrogenase / 2-oxoglutarate reductase: BTO02_01125, BTO02_26580.
2) 3-Phosphonooxypyruvate => O-Phospho-L-serine. O-Phospho-L-serine + 2-Oxoglutarate <=> 3-Phosphonooxypyruvate + L-Glutamate (R04173, EC 2.6.1.52). Catalysed by phosphoserine aminotransferase: BTO02_03305, BTO02_15710.
3) O-Phospho-L-serine => L-Serine. O-Phospho-L-serine + H2O <=> L-Serine + Orthophosphate (R00582, EC 3.1.3.3). Catalysed by phosphoserine phosphatase: BTO02_12445.

Reaction sequence 2 (genes listed for only part of it)
1) Glycine => L-Serine. 5,10-Methylenetetrahydrofolate + Glycine + H2O <=> Tetrahydrofolate + L-Serine (R00945, EC 2.1.2.1). Catalysed by glycine hydroxymethyltransferase: glyA (BTO02_17090).
2) L-Serine => Hydroxypyruvate. L-Serine + Glyoxylate <=> Hydroxypyruvate + Glycine (R00588, EC 2.6.1.45). Catalysed by alanine-glyoxylate transaminase / serine-glyoxylate transaminase / serine-pyruvate transaminase: BTO02_16970, BTO02_22615, BTO02_24325.
3) Hydroxypyruvate => D-Glycerate. Reaction R01388.
4) D-Glycerate => 2-Phospho-D-glycerate. Reaction R08572.
5) 2-Phospho-D-glycerate <=> Phosphoenolpyruvate. 2-Phospho-D-glycerate <=> Phosphoenolpyruvate + H2O (R00658, EC 4.2.1.11). Catalysed by enolase 1/2/3: BTO02_09165.
6) Phosphoenolpyruvate => Oxaloacetate. Orthophosphate + Oxaloacetate <=> H2O + Phosphoenolpyruvate + CO2 (R00345, EC 4.1.1.31). Catalysed by phosphoenolpyruvate carboxylase: BTO02_07850.
7) Oxaloacetate => (S)-Malate. (S)-Malate + NAD+ <=> Oxaloacetate + NADH + H+ (R00342, EC 1.1.1.37). Catalysed by malate dehydrogenase: BTO02_20635.
8) (S)-Malate => L-Malyl-CoA. Reaction R01256.
9) L-Malyl-CoA => Glyoxylate. Reaction R00473.
10) Glyoxylate => Glycine. Reaction R00588 (BTO02_16970, BTO02_22615, BTO02_24325), as in step 2 of reaction sequence 2.

Reaction sequence 3 (genes listed for only part of it)
1) D-Glyceraldehyde 3-phosphate => (5-Formylfuran-3-yl)methyl phosphate. (5-Formylfuran-3-yl)methyl phosphate + Orthophosphate + 2 H2O <=> 2 D-Glyceraldehyde 3-phosphate (R10935, EC 4.2.3.153). Catalysed by (5-formylfuran-3-yl)methyl phosphate synthase: BTO02_23555.
2) (5-Formylfuran-3-yl)methyl phosphate => [5-(Aminomethyl)furan-3-yl]methyl phosphate. Reaction R11038.
3) [5-(Aminomethyl)furan-3-yl]methyl phosphate => [5-(Aminomethyl)furan-3-yl]methyl diphosphate. Reaction R11039.
4) New starting compound: L-Tyrosine => Tyramine. Reaction R00736.
5) Tyramine => gamma-Glutamyltyramine. ATP + Tyramine + L-Glutamate <=> ADP + Orthophosphate + gamma-Glutamyltyramine (R10902, EC 6.3.4.24). Catalysed by tyramine---L-glutamate ligase: BTO02_23540.
6) [5-(Aminomethyl)furan-3-yl]methyl diphosphate + gamma-Glutamyltyramine => (4-{4-[2-(gamma-L-Glutamylamino)ethyl]phenoxymethyl}furan-2-yl)methanamine. [5-(Aminomethyl)furan-3-yl]methyl diphosphate + gamma-Glutamyltyramine <=> (4-{4-[2-(gamma-L-Glutamylamino)ethyl]phenoxymethyl}furan-2-yl)methanamine + Diphosphate (R11040, EC 2.5.1.131). Catalysed by (4-(4-[2-(gamma-L-glutamylamino)ethyl]phenoxymethyl)furan-2-yl)methanamine synthase: BTO02_23545.

Reaction sequence 4 (genes listed for only part of it)
1) Formaldehyde => Glycerone. Reaction R01440.
2) Glycerone => Glycerone phosphate. Reaction R01011.
3) Glycerone phosphate <=> D-Fructose 1,6-bisphosphate. D-Fructose 1,6-bisphosphate <=> Glycerone phosphate + D-Glyceraldehyde 3-phosphate (R01068, EC 4.1.2.13). Catalysed by fructose-bisphosphate aldolase, class I: BTO02_32275; fructose-bisphosphate aldolase, class II: BTO02_03515.
4) D-Fructose 1,6-bisphosphate => D-Fructose 6-phosphate. D-Fructose 1,6-bisphosphate + H2O <=> D-Fructose 6-phosphate + Orthophosphate (R00762, EC 3.1.3.11). Catalysed by fructose-1,6-bisphosphatase I / sedoheptulose-1,7-bisphosphatase: BTO02_23585; fructose-1,6-bisphosphatase I: BTO02_15990.

Further reactions
- CO2 => Formylmethanofuran. Formylmethanofuran + 2 Oxidized ferredoxin + H2O <=> Methanofuran + 2 Reduced ferredoxin + CO2 + 2 H+ (R03015, EC 1.2.7.12). Catalysed by formylmethanofuran dehydrogenase subunit A: BTO02_23525; formylmethanofuran dehydrogenase subunit B: BTO02_23530; formylmethanofuran dehydrogenase subunit C: BTO02_23515.
- Formylmethanofuran => 5-Formyl-5,6,7,8-tetrahydromethanopterin. Formylmethanofuran + 5,6,7,8-Tetrahydromethanopterin <=> Methanofuran + 5-Formyl-5,6,7,8-tetrahydromethanopterin (R03390, EC 2.3.1.101). Catalysed by formylmethanofuran--tetrahydromethanopterin N-formyltransferase: BTO02_23520.
- 5-Formyl-5,6,7,8-tetrahydromethanopterin <=> 5,10-Methenyltetrahydromethanopterin. 5,10-Methenyltetrahydromethanopterin + H2O <=> 5-Formyl-5,6,7,8-tetrahydromethanopterin + H+ (R03464, EC 3.5.4.27). Catalysed by methenyltetrahydromethanopterin cyclohydrolase: BTO02_24125.
- Acetate <=> Acetyl phosphate. ATP + Acetate <=> ADP + Acetyl phosphate (R00315, EC 2.7.2.1). Catalysed by acetate kinase: BTO02_29810.
- Acetyl phosphate <=> Acetyl-CoA. Acetyl-CoA + Orthophosphate <=> CoA + Acetyl phosphate (R00230, EC 2.3.1.8). Catalysed by phosphate acetyltransferase: BTO02_11340, BTO02_29815.
- Acetate <=> Acetyl-CoA. ATP + Acetate + CoA <=> AMP + Diphosphate + Acetyl-CoA (R00235, EC 6.2.1.1). Catalysed by acetyl-CoA synthetase: BTO02_14005, BTO02_19585, BTO02_31640.
- (2R)-3-Sulfolactate => 3-Sulfopyruvate. (2R)-3-Sulfolactate + NAD+ <=> 3-Sulfopyruvate + NADH + H+ (R07136, EC 1.1.1.37). Catalysed by malate dehydrogenase: BTO02_20635.
- D-Fructose 6-phosphate => D-Fructose 1,6-bisphosphate. ATP + D-Fructose 6-phosphate <=> ADP + D-Fructose 1,6-bisphosphate (R00756, EC 2.7.1.11). Catalysed by 6-phosphofructokinase 2: BTO02_28595.
- Methanol => Formaldehyde. Methanol + 2 Ferricytochrome cL <=> Formaldehyde + 2 Ferrocytochrome cL + 2 H+ (R01146, EC 1.1.2.10). Catalysed by lanthanide-dependent methanol dehydrogenase: BTO02_24150.
- L-Serine => 5,10-Methylenetetrahydromethanopterin. L-Serine + 5,6,7,8-Tetrahydromethanopterin <=> 5,10-Methylenetetrahydromethanopterin + Glycine + H2O (R09099, EC 2.1.2.1). Catalysed by glycine hydroxymethyltransferase: glyA.
- 5,10-Methylenetetrahydromethanopterin => 5,10-Methenyltetrahydromethanopterin. 5,10-Methylenetetrahydromethanopterin + NADP+ <=> 5,10-Methenyltetrahydromethanopterin + NADPH (R08059, EC 1.5.1.-). Catalysed by methylene-tetrahydromethanopterin dehydrogenase: BTO02_24135.
- 2-Phospho-D-glycerate <=> 3-Phospho-D-glycerate (R01518, EC 5.4.2.11). Catalysed by 2,3-bisphosphoglycerate-dependent phosphoglycerate mutase: gpmA (BTO02_02415); 2,3-bisphosphoglycerate-dependent phosphoglycerate mutase: BTO02_17735.
- Formate => CO2. Formate + NAD+ <=> H+ + CO2 + NADH (R00519, EC 1.17.1.9). Catalysed by formate dehydrogenase major subunit: BTO02_15770, BTO02_24745, BTO02_24750; formate dehydrogenase iron-sulfur subunit: BTO02_15765, BTO02_24755; formate dehydrogenase subunit delta: BTO02_15775; formate dehydrogenase subunit gamma: BTO02_15760, BTO02_24760.
- Formylmethanofuran => Formate. Formylmethanofuran + H2O <=> Formate + Methanofuran (R08060, EC 1.2.7.12). Catalysed by formylmethanofuran dehydrogenase subunit A: BTO02_23525; formylmethanofuran dehydrogenase subunit B: BTO02_23530; formylmethanofuran dehydrogenase subunit C: BTO02_23515.
- Pyruvate => Phosphoenolpyruvate. ATP + Pyruvate + H2O <=> AMP + Phosphoenolpyruvate + Orthophosphate (R00199, EC 2.7.9.2). Catalysed by pyruvate, water dikinase: BTO02_09875, BTO02_28590.
- S-(Hydroxymethyl)glutathione => S-Formylglutathione. S-(Hydroxymethyl)glutathione + NAD+ <=> S-Formylglutathione + NADH + H+ (R06983, EC 1.1.1.284). Catalysed by S-(hydroxymethyl)glutathione dehydrogenase / alcohol dehydrogenase: BTO02_03615.
- S-Formylglutathione => Formate. S-Formylglutathione + H2O <=> Formate + Glutathione (R00527, EC 3.1.2.12). Catalysed by S-formylglutathione hydrolase: BTO02_03620.
- 5,6,7,8-Tetrahydromethanopterin + Formaldehyde => 5,10-Methylenetetrahydromethanopterin. 5,6,7,8-Tetrahydromethanopterin + Formaldehyde <=> 5,10-Methylenetetrahydromethanopterin + H2O (R08058, EC 4.2.1.147). Catalysed by 5,6,7,8-tetrahydromethanopterin hydro-lyase: BTO02_24110.

Name of this pathway: Methane metabolism - Paraburkholderia sp. SOS3
KEGG pathway para00680
Class: Metabolism > Energy metabolism

Modules complete in this genome
- Serine biosynthesis, glycerate-3P => serine (M00020)
